Organism: Pontivivens marinum. Proteins placed by automatic annotation (unreviewed entries).

Sub-pathway: IMP from hypoxanthine
Step 1 of 1: hypoxanthine phosphoribosyltransferase (EC 2.4.2.8). Genes: SAMN06273572_102180 (A0A2C9CQ98)
  IMP + diphosphate = hypoxanthine + 5-phospho-alpha-D-ribose 1-diphosphate [RHEA:17973]
  GMP + diphosphate = guanine + 5-phospho-alpha-D-ribose 1-diphosphate [RHEA:25424]

Pathway: IMP biosynthesis via salvage pathway (purine metabolism) in Pontivivens marinum.
